L-lysine biosynthesis via DAP pathway in Sphingobacterium humi

Class: Amino-acid biosynthesis. Proteins placed by automatic annotation (unreviewed entries).

Sub-pathway: (S)-tetrahydrodipicolinate from L-aspartate
Step 1 of 4: aspartate kinase (EC 2.7.2.4). Genes: GQF63_09170 (A0A6N8KXJ7), GQF63_08210 (A0A6N8KZ45)
  L-aspartate + ATP = 4-phospho-L-aspartate + ADP [RHEA:23776]
Step 1 of 4: aspartate kinase (EC 2.7.2.4); homoserine dehydrogenase (EC 1.1.1.3). Genes: thrA (GQF63_04410, A0A6N8KVX2)
  L-aspartate + ATP = 4-phospho-L-aspartate + ADP [RHEA:23776]
  L-homoserine + NADP(+) = L-aspartate 4-semialdehyde + NADPH + H(+) [RHEA:15761]
  L-homoserine + NAD(+) = L-aspartate 4-semialdehyde + NADH + H(+) [RHEA:15757]
Step 2 of 4: aspartate-semialdehyde dehydrogenase (EC 1.2.1.11). Genes: asd (GQF63_07160, A0A6N8KZZ4)
  L-aspartate 4-semialdehyde + phosphate + NADP(+) = 4-phospho-L-aspartate + NADPH + H(+) [RHEA:24284]
Step 3 of 4: 4-hydroxy-tetrahydrodipicolinate synthase (EC 4.3.3.7). Genes: dapA (GQF63_05985, A0A6N8KVZ6)
  L-aspartate 4-semialdehyde + pyruvate = (2S,4S)-4-hydroxy-2,3,4,5-tetrahydrodipicolinate + H2O + H(+) [RHEA:34171]
Step 4 of 4: 4-hydroxy-tetrahydrodipicolinate reductase (EC 1.17.1.8). Genes: dapB (GQF63_06945, A0A6N8KWB6)
  (S)-2,3,4,5-tetrahydrodipicolinate + NADP(+) + H2O = (2S,4S)-4-hydroxy-2,3,4,5-tetrahydrodipicolinate + NADPH + H(+) [RHEA:35331]
  (S)-2,3,4,5-tetrahydrodipicolinate + NAD(+) + H2O = (2S,4S)-4-hydroxy-2,3,4,5-tetrahydrodipicolinate + NADH + H(+) [RHEA:35323]

Sub-pathway: DL-2,6-diaminopimelate from LL-2,6-diaminopimelate
Step 1 of 1: diaminopimelate epimerase (EC 5.1.1.7). Genes: dapF (GQF63_06875, A0A6N8KXC4)
  (2S,6S)-2,6-diaminopimelate = meso-2,6-diaminopimelate [RHEA:15393]

Sub-pathway: L-lysine from DL-2,6-diaminopimelate
Step 1 of 1: diaminopimelate decarboxylase (EC 4.1.1.20). Genes: lysA (GQF63_09175, A0A6N8L110)
  meso-2,6-diaminopimelate + H(+) = L-lysine + CO2 [RHEA:15101]
